Gut microbiome atlas model msp_0667: Pyruvate metabolism
Organism: unclassified Prevotellaceae (metagenomic species pangenome msp_0667)
12 reactions.
The model file names no subsystems; reactions are grouped by the subsystem or pathway that their identifiers have in BiGG, VMH, KEGG or MetaCyc, so a group may be only a fragment of its pathway.

reaction | equation | compartment | EC | gene rule | PMID
rxn00159: (S)-Malate:NADP+ oxidoreductase(oxaloacetate-decarboxylating) | NAD + L-Malate <-> NADH + CO2 + Pyruvate | cytosol | 1.1.1.38, 1.1.1.39, 1.1.1.40, 4.1.1.3 | - | -
rxn00147: ATP:pyruvate,water phosphotransferase | H2O + ATP + Pyruvate -> Phosphate + AMP + Phosphoenolpyruvate + H+ | cytosol | 2.7.9.2 | - | -
rxn00151: ATP:pyruvate,orthophosphate phosphotransferase | PPi + AMP + Phosphoenolpyruvate -> ATP + Phosphate + Pyruvate + H+ | cytosol | 2.7.9.1 | - | -
rxn00157: Acetyl-CoA:formate C-acetyltransferase | CoA + Pyruvate -> Acetyl-CoA + Formate | cytosol | 2.3.1.54 | - | -
rxn00170: Acetyl-CoA hydrolase | H2O + Acetyl-CoA -> CoA + Acetate + H+ | cytosol | 3.1.2.1 | - | -
rxn00161: (S)-Malate:NADP+ oxidoreductase(oxaloacetate-decarboxylating) | NADP + L-Malate <-> NADPH + CO2 + Pyruvate | cytosol | 1.1.1.38, 1.1.1.39, 1.1.1.40, 4.1.1.3 | - | -
rxn00500: (R)-Lactate:NAD+ oxidoreductase | NADH + Pyruvate + H+ -> NAD + D-Lactate | cytosol | 1.1.1.28 | - | -
rxn00162: Oxaloacetate carboxy-lyase | Oxaloacetate + H+ -> CO2 + Pyruvate | cytosol | 4.1.1.3 | - | -
rxn00176: Acetyl adenylate:CoA ligase (AMP-forming) | CoA + Acetyl adenylate -> AMP + Acetyl-CoA | cytosol | 6.2.1.1 | - | -
rxn00226: Acetate:CoA ligase (AMP-forming) | PPi + Acetyl adenylate -> ATP + Acetate + H+ | cytosol | 6.2.1.1 | - | -
rxn01274: S-(2-Hydroxyacyl)glutathione hydrolase | H2O + (R)-S-Lactoylglutathione -> GSH + H+ + D-Lactate | cytosol | 3.1.2.6 | - | -
rxn01834: (R)-S-Lactoylglutathione methylglyoxal-lyase (isomerizing) | (R)-S-Lactoylglutathione -> GSH + 2-Oxopropanal | cytosol | 4.4.1.5 | - | -